DNA damage response > DNA damage sensing and signalling > DNA damage checkpoint activation > ATR-ATRIP DNA damage sensor complex > kinase component ATR
Pisum sativum, MapMan bin assignment (PLAZA 5.0)

Identifier: 14.1.3.1.1
Parent bin: DNA damage response > DNA damage sensing and signalling > DNA damage checkpoint activation > ATR-ATRIP DNA damage sensor complex

Genes assigned to this bin (1):
- Psat6g232760
